# Peroxisome - Pseudomonas atacamensis
KEGG pathway pata04146
Organism: Pseudomonas atacamensis (Prokaryotes > Bacteria > other Gammaproteobacteria > Pseudomonas)
Projected from a reference pathway through KEGG orthologs, so not all of it need apply to this organism.
Only part of this genome's gene assignments is listed here.
Class: Cellular Processes > Transport and catabolism

Peroxisomes are essential organelles that play a key role in redox signalling and lipid homeostasis. They contribute to many crucial metabolic processes such as fatty acid oxidation, biosynthesis of ether lipids and free radical detoxification. The biogenesis of peroxisomes starts with the early peroxins PEX3, PEX16 and PEX19 and proceeds via several steps. The import of membrane proteins into peroxisomes needs PEX19 for recognition, targeting and insertion via docking at PEX3. Matrix proteins in the cytosol are recognized by peroxisomal targeting signals (PTS) and transported to the docking complex at the peroxisomal membrane. Peroxisomes' deficiencies lead to severe and often fatal inherited peroxisomal disorders (PD). PDs are usually classified in two groups. The first group is disorders of peroxisome biogenesis which include Zellweger syndrome, and the second group is single peroxisomal enzyme deficiencies.

[Genes]
JWU58_10675: NADP-dependent isocitrate dehydrogenase [K00031; EC 1.1.1.42]
JWU58_10450: hydroxymethylglutaryl-CoA lyase [K01640; EC 4.1.3.4]
JWU58_07210: long-chain-fatty-acid--CoA ligase [K01897; EC 6.2.1.3]
nudC (JWU58_13725): NAD+ diphosphatase [K03426; EC 3.6.1.22]
JWU58_03785: catalase [K03781; EC 1.11.1.6]
JWU58_04580: catalase [K03781; EC 1.11.1.6]
JWU58_11360: superoxide dismutase family protein [K04565; EC 1.15.1.1]
